Cell cycle organisation > mitosis and meiosis > meiotic recombination > meiotic crossover > class I interference-sensitive crossover pathway > MSH4-MSH5 Holliday junction stabilizing heterodimer
Quercus lobata, MapMan bin assignment (PLAZA 5.0)

Identifier: 13.3.5.5.1.2
Parent bin: Cell cycle organisation > mitosis and meiosis > meiotic recombination > meiotic crossover > class I interference-sensitive crossover pathway
Child terms with annotated genes: Cell cycle organisation > mitosis and meiosis > meiotic recombination > meiotic crossover > class I interference-sensitive crossover pathway > MSH4-MSH5 Holliday junction stabilizing heterodimer > component MSH4 (1); Cell cycle organisation > mitosis and meiosis > meiotic recombination > meiotic crossover > class I interference-sensitive crossover pathway > MSH4-MSH5 Holliday junction stabilizing heterodimer > component MSH5 (1)

Cell cycle organisation > mitosis and meiosis > meiotic recombination > meiotic crossover > class I interference-sensitive crossover pathway > MSH4-MSH5 Holliday junction stabilizing heterodimer > component MSH4 (1):
QL12p011636

Cell cycle organisation > mitosis and meiosis > meiotic recombination > meiotic crossover > class I interference-sensitive crossover pathway > MSH4-MSH5 Holliday junction stabilizing heterodimer > component MSH5 (1):
- QL08p009463
